Histidine biosynthesis in Candidatus Lokiarchaeum ossiferum

Genome GCA_025839675.1 (Asgardarchaeota); 10 of 11 orthologous groups present.

- PrsA, Phosphoribosylpyrophosphate synthetase (COG0462; EC 2.7.6.1): NEF87_004244 (UYP47959.1, 303 aa)
- HisG, ATP phosphoribosyltransferase (COG0040; EC 2.4.2.17): NEF87_003091 (UYP46806.1, 331 aa)
- HisI2, Phosphoribosyl-ATP pyrophosphohydrolase (COG0140; EC 3.6.1.31): NEF87_003090 (UYP46805.1, 407 aa)
- HisI1, Phosphoribosyl-AMP cyclohydrolase (COG0139; EC 3.5.4.19): NEF87_003090 (UYP46805.1, 407 aa)
- HisA, Phosphoribosylformimino-5-aminoimidazole carboxamide ribonucleotide (ProFAR) isomerase (COG0106; EC 5.3.1.16): NEF87_003090 (UYP46805.1, 407 aa)
- HisF, Imidazole glycerol-phosphate, synthase subunit (COG0107; EC 4.3.2.10): NEF87_003089 (UYP46804.1, 257 aa)
- HisH, Imidazole glycerol-phosphate synthase, glutamine amidotransferase subunit (COG0118; EC 4.3.2.10): NEF87_003088 (UYP46803.1, 196 aa)
- HisB2, Imidazole glycerol-phosphate dehydratase (COG0131; EC 4.2.1.19): NEF87_003087 (UYP46802.1, 195 aa)
- HIS2, Histidinol phosphatase, PHP family (COG1387; EC 3.1.3.15): NEF87_003767 (UYP47482.1, 279 aa), NEF87_003936 (UYP47651.1, 303 aa)
- HisD, Histidinol dehydrogenase (COG0141; EC 1.1.1.23): NEF87_003092 (UYP46807.1, 420 aa)
Not found in this genome: HisB1/GmhB (COG0241)
